Organism: Marchantia polymorpha
Source: MapMan bin assignment (MapMan store resource 538)

Receptor complex (3):
mapoly0009s0106, mapoly0040s0140, mapoly0068s0069

Protein phosphatase (2):
mapoly0018s0002, mapolyy_b0007

Transcription factor (2):
mapoly0072s0031, mapoly0019s0096

MapMan bin: Phytohormone action > brassinosteroid > perception and signal transduction
Identifier: 11.3.2
Parent bin: Phytohormone action > brassinosteroid
Child terms with annotated genes: Phytohormone action > brassinosteroid > perception and signal transduction > receptor complex (3); Phytohormone action > brassinosteroid > perception and signal transduction > protein phosphatase (BSU/BSL) (2); Phytohormone action > brassinosteroid > perception and signal transduction > transcription factor (BES/BZR) (2)
